Protein biosynthesis > aminoacyl-tRNA synthetase activities > glycine-tRNA ligase
Chenopodium quinoa, MapMan bin assignment (PLAZA 5.0)

Identifier: 17.2.9
Parent bin: Protein biosynthesis > aminoacyl-tRNA synthetase activities

Genes assigned to this bin (5):
AUR62001366, AUR62032217, LOC110683271, LOC110726666, LOC110735262
